Gut microbiome atlas model msp_1851: Sphingolipid metabolism
Organism: unclassified Blautia (metagenomic species pangenome msp_1851)
5 reactions.
The model file names no subsystems; reactions are grouped by the subsystem or pathway that their identifiers have in BiGG, VMH, KEGG or MetaCyc, so a group may be only a fragment of its pathway.

- NADPH + H+ + 3-Dehydrosphinganine -> NADP + Sphinganine in the cytosol. Sphinganine:NADP+ 3-oxidoreductase (EC 1.1.1.102), no gene assigned.
- H2O + LacCer -> beta D-Galactose + Glucocerebroside in the cytosol. beta-D-Galactosyl-1,4-beta-D-glucosylceramide galactohydrolase (EC 3.2.1.23), no gene assigned.
- H2O + GM4 -> Neu5Ac + Cerebroside in the cytosol. Acylneuraminyl hydrolase (EC 3.2.1.18), no gene assigned.
- H2O + LacCer -> Galactose + Glucocerebroside in the cytosol. beta-D-Galactosyl-1,4-beta-D-glucosylceramide galactohydrolase (EC 3.2.1.23), no gene assigned.
- H2O + Digalactosylceramide -> Galactose + Cerebroside in the cytosol. Digalactosylceramide galactohydrolase (EC 3.2.1.22), no gene assigned.